A KEGG organism pathway
Organism: Xanthomonas hydrangeae (Prokaryotes > Bacteria > other Gammaproteobacteria > Xanthomonas)
The steps and any description are KEGG's general ones. This genome's genes are matched to them by orthology.

Reactions:
Penicillin => 6-Aminopenicillanate. Penicillin + H2O <=> Carboxylate + 6-Aminopenicillanate (R02170, EC 3.5.1.11). Catalysed by penicillin G amidase: quiP (LMG31886_00450), acyII (LMG31886_28730).
Penicillin => Penicilloic acid. Penicillin + H2O <=> Penicilloic acid (R06363, EC 3.5.2.6). Catalysed by beta-lactamase class A: bla (LMG31886_11870).

The pathway described above: Penicillin and cephalosporin biosynthesis - Xanthomonas hydrangeae
KEGG pathway xhd00311
Class: Metabolism > Biosynthesis of other secondary metabolites
